One subsystem of 2016519.3 (emmamglass/ProbioticsAndWomensHealth), a genome-scale metabolic model of Francisella opportunistica: 3 reactions and 12 genes.
The model file names no subsystems; reactions are grouped by the subsystem or pathway that their identifiers have in BiGG, VMH, KEGG or MetaCyc, so a group may be only a fragment of its pathway.
Identifiers like frm:BBG19_0629 are KEGG genes, often of other species, which seem to stand in for this genome's matching genes.

- NAD + Glycine + Tetrahydrofolate <=> NADH + CO2 + NH3 + 5-10-Methylenetetrahydrofolate in the cytosol. Aminomethyltransferase (EC 1.4.4.2, 1.8.1.4, 2.1.2.10), encoded by frm:BBG19_0629 or frm:BBG19_0291 or frm:BBG19_1292 or frm:BBG19_1289 or yhi:D5F51_17685 or frm:BBG19_1291 or frm:BBG19_1290 or stj:SALIVA_0696 or psyo:PB01_05515.
- NAD + Formate => NADH + CO2 in the cytosol. Nad+ Oxidoreductase (EC 1.17.1.9, 1.2.1.2), encoded by hth:HTH_1680.
- Glycolate + O2 => H2O2 + Glyoxalate in the cytosol. (S)-2-Hydroxy-Acid Oxidase (EC 1.1.3.15), encoded by nfn:NFRAN_1443 or ftc:DA46_2022.

Genes: frm:BBG19_0629, frm:BBG19_0291, frm:BBG19_1292, frm:BBG19_1289, yhi:D5F51_17685, frm:BBG19_1291, frm:BBG19_1290, stj:SALIVA_0696, psyo:PB01_05515, hth:HTH_1680, nfn:NFRAN_1443, ftc:DA46_2022

Subsystem: Glyoxylate and dicarboxylate metabolism